# Fatty acid degradation - Campylobacter rectus
KEGG pathway crx00071
Organism: Campylobacter rectus (Prokaryotes > Bacteria > Campylobacterota > Campylobacter)
Genes are placed on KEGG's reference pathway by orthology. The organism may not use every step.
Class: Metabolism > Lipid metabolism

Reactions:
Hexadecanoic acid <=> Palmitoyl-CoA. ATP + Hexadecanoic acid + CoA <=> AMP + Palmitoyl-CoA + Diphosphate (R01280, EC 6.2.1.3). Catalysed by long-chain-fatty-acid---CoA ligase: CRECT_2246.
Acyl-carrier protein + Long-chain fatty acid <=> Long-chain acyl-[acyl-carrier protein]. ATP + Long-chain fatty acid + Acyl-carrier protein <=> AMP + Diphosphate + Long-chain acyl-[acyl-carrier protein] (R01406, EC 6.2.1.20). Catalysed by acyl-[acyl-carrier-protein]-phospholipid O-acyltransferase / long-chain-fatty-acid--[acyl-carrier-protein] ligase: aas (CRECT_1874).
Aldehyde <=> Fatty acid. Aldehyde + NAD+ + H2O <=> Fatty acid + NADH + H+ (R00631, EC 1.2.1.3). Catalysed by aldehyde dehydrogenase (NAD+): aldB (CRECT_2215).

Modules complete in this genome:
beta-Oxidation, acyl-CoA synthesis (M00086)
